Protein homeostasis > ubiquitin-proteasome system > N-degron pathways
Musa acuminata, MapMan bin assignment (PLAZA 5.0)

Identifier: 19.2.1
Parent bin: Protein homeostasis > ubiquitin-proteasome system
Child terms with annotated genes: Protein homeostasis > ubiquitin-proteasome system > N-degron pathways > Ac/N-degron pathway (6); Protein homeostasis > ubiquitin-proteasome system > N-degron pathways > Arg/N-degron pathway (23); Protein homeostasis > ubiquitin-proteasome system > N-degron pathways > Pro/N-degron pathway (23)

Protein homeostasis > ubiquitin-proteasome system > N-degron pathways > Ac/N-degron pathway (6):
Ma10_g23070, Ma01_g20000, Ma05_g04810, Ma11_g04830, Ma03_g12820, Ma08_g10380

Protein homeostasis > ubiquitin-proteasome system > N-degron pathways > Arg/N-degron pathway (23):
Ma00_g00210 Ma02_g10270 Ma02_g21450 Ma03_g06500 Ma03_g16770 Ma04_g04070 Ma05_g06070 Ma06_g03840 Ma06_g16780 Ma06_g31620 Ma06_g37770 Ma07_g13250 Ma08_g02960 Ma08_g04130 Ma08_g12250 Ma08_g20690 Ma08_g26950 Ma08_g27950 Ma09_g03620 Ma09_g10130 Ma10_g21060 Ma11_g02490 Ma11_g05830

Protein homeostasis > ubiquitin-proteasome system > N-degron pathways > Pro/N-degron pathway (23):
Ma08_g06870, Ma06_g21280, Ma08_g34840, Ma05_g13140, Ma04_g31710, Ma08_g02030, Ma03_g24070, Ma09_g31080, Ma02_g11890, Ma04_g36770, Ma08_g07390, Ma04_g33280, Ma07_g01860, Ma11_g09000, Ma04_g23070, Ma08_g18770, Ma04_g20430, Ma08_g33460, Ma07_g11130, Ma09_g19230, Ma09_g19040, Ma10_g31280, Ma09_g08060
